Tyrosine and phenylalanine metabolism in Amborella trichopoda

Organism: Amborella trichopoda. PlantSEED functional roles with their genes and reactions; genes were assigned by protein similarity to curated Arabidopsis enzymes.

Aspartate aminotransferase (EC 2.6.1.1)
  genes: evm_27.model.AmTr_v1.0_scaffold00170.12, evm_27.model.AmTr_v1.0_scaffold00109.53, evm_27.model.AmTr_v1.0_scaffold00026.21, evm_27.model.AmTr_v1.0_scaffold00010.205
  2-Oxoglutarate + L-Tyrosine <=> L-Glutamate + p-hydroxyphenylpyruvate
  2-Oxoglutarate + L-Phenylalanine <=> L-Glutamate + Phenylpyruvate
  2-Oxoglutarate + L-Aspartate <=> L-Glutamate + Oxaloacetate
Histidinol-phosphate aminotransferase (EC 2.6.1.9)
  genes: evm_27.model.AmTr_v1.0_scaffold00180.22
  2-Oxoglutarate + L-histidinol-phosphate <=> L-Glutamate + imidazole acetol-phosphate
  2-Oxoglutarate + L-Tyrosine <=> L-Glutamate + p-hydroxyphenylpyruvate
Glutamate--prephenate aminotransferase (EC 2.6.1.79)
  genes: evm_27.model.AmTr_v1.0_scaffold00010.205
  2-Oxoglutarate + Pretyrosine <=> L-Glutamate + Prephenate
Prephenate dehydratase (EC 4.2.1.51)
  genes: evm_27.model.AmTr_v1.0_scaffold00037.103, evm_27.model.AmTr_v1.0_scaffold00080.33
  H+ + Prephenate => H2O + CO2 + Phenylpyruvate
Tyrosine aminotransferase (EC 2.6.1.5)
  genes: evm_27.model.AmTr_v1.0_scaffold00058.94, evm_27.model.AmTr_v1.0_scaffold00389.3, evm_27.model.AmTr_v1.0_scaffold00127.10, evm_27.model.AmTr_v1.0_scaffold03254.1
  2-Oxoglutarate + L-Tyrosine <=> L-Glutamate + p-hydroxyphenylpyruvate
Arogenate dehydratase (EC 4.2.1.91)
  genes: evm_27.model.AmTr_v1.0_scaffold00040.233, evm_27.model.AmTr_v1.0_scaffold00037.103, evm_27.model.AmTr_v1.0_scaffold00080.33
  H+ + Pretyrosine => H2O + CO2 + L-Phenylalanine
Arogenate dehydrogenase (EC 1.3.1.78)
  genes: evm_27.model.AmTr_v1.0_scaffold00069.98, evm_27.model.AmTr_v1.0_scaffold00027.113, evm_27.model.AmTr_v1.0_scaffold00021.32, evm_27.model.AmTr_v1.0_scaffold00023.44
  NADP + Pretyrosine => NADPH + CO2 + L-Tyrosine
Chorismate mutase III (EC 5.4.99.5)
  genes: evm_27.model.AmTr_v1.0_scaffold00065.198, evm_27.model.AmTr_v1.0_scaffold00058.68
  Chorismate => Prephenate

Class: Amino acids

MetaCyc pathways covered: L-tyrosine biosynthesis II; L-phenylalanine biosynthesis II; L-tyrosine biosynthesis I